Glycosaminoglycan degradation - Solenopsis invicta (red fire ant)
KEGG pathway soc00531
Organism: Solenopsis invicta (red fire ant) (Eukaryotes > Animals > Insects > Hymenoptera)
The steps and any description are KEGG's general ones. This genome's genes are matched to them by orthology.
Class: Metabolism > Glycan biosynthesis and metabolism

Heparan sulfate degradation (module M00078, partly present)
Step 1: Heparan sulfate <=> (GlcA)2 (GlcN)1 (GlcNAc)1 (LIdoA)1 (S)4. Heparan sulfate + H2O <=> Heparan sulfate + G13034 (R07811, EC 3.2.1.166). Catalysed by heparanase: 105193112.
Step 2: (GlcA)2 (GlcN)1 (GlcNAc)1 (LIdoA)1 (S)4 => (GlcA)2 (GlcN)1 (GlcNAc)1 (LIdoA)1 (S)3. Reaction R07812. No gene is listed for this step.
Step 3: (GlcA)2 (GlcN)1 (GlcNAc)1 (LIdoA)1 (S)3 => (GlcA)2 (GlcN)1 (GlcNAc)1 (S)3. Reaction R07813. No gene is listed for this step.
Step 4: (GlcA)2 (GlcN)1 (GlcNAc)1 (S)3 => (GlcA)2 (GlcN)1 (GlcNAc)1 (S)2. G13036 + H2O <=> G13037 + Sulfate (R07814, EC 3.10.1.1). Catalysed by N-sulfoglucosamine sulfohydrolase: Sgsh (105205194).
Step 5: (GlcA)2 (GlcN)1 (GlcNAc)1 (S)2 => (GlcA)2 (GlcNAc)2 (S)2. Acetyl-CoA + G13037 <=> CoA + G13038 (R07815, EC 2.3.1.78). Catalysed by heparan-alpha-glucosaminide N-acetyltransferase: 105198606, Hgsnat (105202153).
Step 6: (GlcA)2 (GlcNAc)2 (S)2 => (GlcA)2 (GlcNAc)1 (S)2. G13038 + H2O <=> G13039 + N-Acetyl-D-glucosamine (R07816, EC 3.2.1.50). Catalysed by alpha-N-acetylglucosaminidase: Naglu (105197820).
Step 7: (GlcA)2 (GlcNAc)1 (S)2 => (GlcA)2 (GlcNAc)1 (S)1. Reaction R07817. No gene is listed for this step.
Step 8: (GlcA)2 (GlcNAc)1 (S)1 => (GlcA)1 (GlcNAc)1 (S)1. G13040 + H2O <=> G09660 + D-Glucuronate (R07818, EC 3.2.1.31). Catalysed by beta-glucuronidase: 105199223.
Step 9: (GlcA)1 (GlcNAc)1 (S)1 => (GlcA)1 (GlcNAc)1. G09660 + H2O <=> G02632 + Sulfate (R07819, EC 3.1.6.14). Catalysed by N-acetylglucosamine-6-sulfatase: 105199010.

Keratan sulfate degradation (module M00079, partly present)
Step 1: Keratan sulfate => (Gal)2 (GlcNAc)2 (S)3. Reaction R07805. No gene is listed for this step.
Step 2: (Gal)2 (GlcNAc)2 (S)3 => (Gal)2 (GlcNAc)2 (S)2. Reaction R07806. No gene is listed for this step.
Step 3: (Gal)2 (GlcNAc)2 (S)2 => (Gal)1 (GlcNAc)2 (S)2. G01977 + H2O <=> G13073 + D-Galactose (R07807, EC 3.2.1.23). Catalysed by beta-galactosidase: 105199428.
Step 4: (Gal)1 (GlcNAc)2 (S)2 => (Gal)1 (GlcNAc)2 (S)1. G13073 + H2O <=> G13074 + Sulfate (R07808, EC 3.1.6.14). Catalysed by N-acetylglucosamine-6-sulfatase: 105199010.
Step 5: (Gal)1 (GlcNAc)2 (S)1 => (Gal)1 (GlcNAc)1 (S)1. G13074 + H2O <=> G01391 + N-Acetyl-D-glucosamine (R07809, EC 3.2.1.52). Catalysed by hexosaminidase: 105203842, Hexo1 (105204372).
  Alternative to steps 4-5: (Gal)1 (GlcNAc)2 (S)2 => (Gal)1 (GlcNAc)1 (S)1. G13073 + H2O <=> G01391 + N-Acetyl-D-glucosamine 6-sulfate (R07810, EC 3.2.1.52). Catalysed by hexosaminidase: 105203842, Hexo1.

Further reactions
  (GalNAc)2 (GlcA)1 (S)1 => DWA-2. G13043 + H2O <=> DWA-2 + N-Acetylgalactosamine (R07824, EC 3.2.1.35). Catalysed by hyaluronoglucosaminidase: 105196779.
  (GalNAc)2 (GlcA)1 (S)2 => DWA-2. G12336 + H2O <=> DWA-2 + N-Acetylgalactosamine 4-sulfate (R07825, EC 3.2.1.35). Catalysed by hyaluronoglucosaminidase: 105196779.
  Hyaluronic acid => (GlcA)2 (GlcNAc)2. Hyaluronic acid + H2O <=> Hyaluronic acid + G00526 (R10905, EC 3.2.1.35). Catalysed by hyaluronoglucosaminidase: 105196779.
  (GlcA)2 (GlcNAc)2 => (GlcA)1 (GlcNAc)2. G00526 + H2O <=> G00711 + D-Glucuronate (R10830, EC 3.2.1.31). Catalysed by beta-glucuronidase: 105199223.

Other genes on the map
  105195249: arylsulfatase
  105205601: arylsulfatase
  105205602: LOW QUALITY PROTEIN: arylsulfatase
